Tetrahydrofolate biosynthesis in Erwinia psidii

Class: Cofactor biosynthesis. Proteins placed by automatic annotation (unreviewed entries).

Sub-pathway: 2-amino-4-hydroxy-6-hydroxymethyl-7,8-dihydropteridine diphosphate from 7,8-dihydroneopterin triphosphate
Step 3 of 4: dihydroneopterin aldolase (EC 4.1.2.25); 7,8-dihydroneopterin epimerase (EC 5.1.99.8). Genes: EB241_10010 (A0A3N6SB37)
  7,8-dihydroneopterin = 6-hydroxymethyl-7,8-dihydropterin + glycolaldehyde [RHEA:10540]
  7,8-dihydroneopterin = 7,8-dihydromonapterin [RHEA:45328]

Sub-pathway: 7,8-dihydrofolate from 2-amino-4-hydroxy-6-hydroxymethyl-7,8-dihydropteridine diphosphate and 4-aminobenzoate
Step 1 of 2: dihydropteroate synthase (EC 2.5.1.15). Genes: EB241_15515 (A0A3N6S897)
  (7,8-dihydropterin-6-yl)methyl diphosphate + 4-aminobenzoate = 7,8-dihydropteroate + diphosphate [RHEA:19949]
Step 2 of 2: tetrahydrofolate synthase (EC 6.3.2.17); dihydrofolate synthase (EC 6.3.2.12). Genes: EB241_01280 (A0A3N6SJ53)
  (6S)-5,6,7,8-tetrahydrofolyl-(gamma-L-Glu)(n) + L-glutamate + ATP = (6S)-5,6,7,8-tetrahydrofolyl-(gamma-L-Glu)(n+1) + ADP + phosphate + H(+) [RHEA:10580]
  7,8-dihydropteroate + L-glutamate + ATP = 7,8-dihydrofolate + ADP + phosphate + H(+) [RHEA:23584]
  (6R)-5,10-methylenetetrahydrofolyl-(gamma-L-Glu)(n) + L-glutamate + ATP = (6R)-5,10-methylenetetrahydrofolyl-(gamma-L-Glu)(n+1) + ADP + phosphate + H(+) [RHEA:51912]
  10-formyltetrahydrofolyl-(gamma-L-Glu)(n) + L-glutamate + ATP = 10-formyltetrahydrofolyl-(gamma-L-Glu)(n+1) + ADP + phosphate + H(+) [RHEA:51904]

Sub-pathway: 5,6,7,8-tetrahydrofolate from 7,8-dihydrofolate
Step 1 of 1: dihydrofolate reductase (EC 1.5.1.3). Genes: EB241_04310 (A0A3N6SPC3)
  (6S)-5,6,7,8-tetrahydrofolate + NADP(+) = 7,8-dihydrofolate + NADPH + H(+) [RHEA:15009]

Not placed at a step:
Other members. Genes: folK (EB241_09215, A0A3N6TT21)
